Nitrogen metabolism in Caulobacter henricii CB4
Subsystem of EMBL GEMs Caulobacter henricii CB4, a genome-scale metabolic model of Caulobacter henricii CB4. It holds 6 reactions and 7 genes.
The model file names no subsystems; reactions are grouped by the subsystem or pathway that their identifiers have in BiGG, VMH, KEGG or MetaCyc, so a group may be only a fragment of its pathway.

reaction | equation | compartment | EC | gene rule | PMID
Allantoinase | Allantoin + H2O -> Allantoate + H+ | cytosol | 3.5.2.5 | WP_062144842.1 or WP_062146300.1 or WP_062150052.1 | -
Cyanate aminohydrolase | Cyanate + 3 H+ + Bicarbonate -> 2 CO2 + Ammonium | cytosol | 4.2.1.104 | WP_062145843.1 | -
GLYCL 2 | CO2 + 5,10-Methylenetetrahydrofolate + NADH + Ammonium -> Glycine + NAD+ + 5,6,7,8-Tetrahydrofolate | cytosol | 2.1.2.10 | WP_062143257.1 | -
Nitric oxide dioxygenase | NADH + 2 Nitric oxide + 2 O2 -> H+ + NAD+ + 2 Nitrate | cytosol | 1.14.12.17 | WP_062145837.1 | -
Nitric oxide dioxygenase | NADPH + 2 Nitric oxide + 2 O2 -> H+ + NADP+ + 2 Nitrate | cytosol | 1.14.12.17 | WP_062145837.1 | -
Ureidoglycolate hydrolase | 2 H+ + H2O + (-)-Ureidoglycolate -> CO2 + Glyoxylate + 2 Ammonium | cytosol | 3.5.3.19 | WP_062144845.1 | -

Genes: WP_062144842.1, WP_062146300.1, WP_062150052.1, WP_062145843.1, WP_062143257.1, WP_062145837.1, WP_062144845.1